A KEGG organism pathway
Organism: Hyla sarda (Sardinian treefrog) (Eukaryotes > Animals > Amphibians > Anura)
Projected from a reference pathway through KEGG orthologs, so not all of it need apply to this organism.
Only part of this genome's gene assignments is listed here.

Interactions and regulation (reference wiring, genes placed by orthology):
* Key: -> activation, -| inhibition, => induced expression, =| repressed expression, --- binding, -+- dissociation, ..> indirect effect, -/- lost interaction, ... state change.
* IGF1 -> IGF1R
* IGF1R -> HRAS group (HRAS, KRAS, NRAS, 130293178 [KRAS])
* HRAS group -> PIK3CB group (PIK3CB, PIK3CA, PIK3R1, PIK3R3, PIK3R2)
* PIK3CB group -> Phosphatidylinositol-3,4,5-trisphosphate
* Phosphatidylinositol-3,4,5-trisphosphate -> AKT2/AKT1
* AKT2/AKT1 -> ADCY1 group (ADCY1, ADCY2, ADCY3, ADCY4, ADCY6, ADCY7, ADCY8, ADCY9)
* AKT2/AKT1 -| FOXO1/FOXO3 (phosphorylation)
* AKT2/AKT1 -> MTOR (phosphorylation)
* AKT2/AKT1 -> PRKAA2 group (PRKAA2, PRKAA1, PRKAB1, PRKAG2, PRKAG3, PRKAG1) (indirect effect)
* ADCY1 group -> 3',5'-Cyclic AMP
* 3',5'-Cyclic AMP -> PRKACB/PRKACA
* PRKACB/PRKACA -| FOXO1/FOXO3 (phosphorylation)
* FOXO1/FOXO3 => SOD2; 130277243 [katE]; ATG5
* PRKAA2 group -| MTOR
* MTOR -> RPS6KB1 (phosphorylation)
* IRS1/IRS4 -> PIK3CB group
* INS/IGF1 -> IGF1R
* IGF1R -> IRS1; PIK3CB group
* IRS1 -> PIK3CB group
* AKT2/AKT1 -| FOXO3 (phosphorylation)
* FOXO3 => SOD2; HSPA8/130291864 [HSPA1_6_8]
* IRS1 -> PIK3CB/PIK3CA
* PIK3CB/PIK3CA -> Phosphatidylinositol-3,4,5-trisphosphate
* RPS6KB1 -| FOXA2
* FOXA2 => SOD2; 130277243 [katE]
* FOXO3 => 130277243 [katE]

Genes:
* PIK3CB (130361488): phosphatidylinositol-4,5-bisphosphate 3-kinase catalytic subunit alpha/beta/delta [K00922; EC 2.7.1.153]
* PIK3CA (130361775): phosphatidylinositol-4,5-bisphosphate 3-kinase catalytic subunit alpha/beta/delta [K00922; EC 2.7.1.153]
* PIK3R1 (130292615): phosphoinositide-3-kinase regulatory subunit alpha/beta/delta [K02649]
* PIK3R3 (130324373): phosphoinositide-3-kinase regulatory subunit alpha/beta/delta [K02649]
* PIK3R2 (130367560): phosphoinositide-3-kinase regulatory subunit alpha/beta/delta [K02649]
* HRAS (130276989): GTPase HRas [K02833]
* 130291864: heat shock 70 kDa protein-like [K03283]
* HSPA8 (130294603): heat shock cognate 71 kDa protein [K03283]
* 130277243: catalase [K03781; EC 1.11.1.6]
* PRKACB (130283293): protein kinase A [K04345; EC 2.7.11.11]
* PRKACA (130367862): protein kinase A [K04345; EC 2.7.11.11]
* AKT2 (130291673): RAC serine/threonine-protein kinase [K04456; EC 2.7.11.1]
* AKT1 (130295975): RAC serine/threonine-protein kinase [K04456; EC 2.7.11.1]
* INS (130277725): insulin [K04526]
* SOD2 (130362542): superoxide dismutase, Fe-Mn family [K04564; EC 1.15.1.1]
* RPS6KB1 (130355877): ribosomal protein S6 kinase beta [K04688; EC 2.7.11.1]
* IGF1R (130368329): insulin-like growth factor 1 receptor [K05087; EC 2.7.10.1]
* IGF1 (130367020): insulin-like growth factor 1 [K05459]
* HDAC1 (130355822): histone deacetylase 1/2 [K06067; EC 3.5.1.98]
* HDAC2 (130362225): histone deacetylase 1/2 [K06067; EC 3.5.1.98]
* IRS4 (130290280): insulin receptor substrate 2 [K07187]
* PRKAA2 (130283450): 5'-AMP-activated protein kinase, catalytic alpha subunit [K07198; EC 2.7.11.31]
* PRKAA1 (130295319): 5'-AMP-activated protein kinase, catalytic alpha subunit [K07198; EC 2.7.11.31]
* PRKAB1 (130281996): 5'-AMP-activated protein kinase, regulatory beta subunit [K07199]
* PRKAG2 (130273206): 5'-AMP-activated protein kinase, regulatory gamma subunit [K07200]
* PRKAG3 (130284458): 5'-AMP-activated protein kinase, regulatory gamma subunit [K07200]
* PRKAG1 (130358670): 5'-AMP-activated protein kinase, regulatory gamma subunit [K07200]
* FOXO1 (130358572): forkhead box protein O1 [K07201]
* MTOR (130293894): serine/threonine-protein kinase mTOR [K07203; EC 2.7.11.1]
* KRAS (130267787): GTPase KRas [K07827]
* 130293178: GTPase KRas [K07827]
* NRAS (130356610): GTPase NRas [K07828]
* FOXA2 (130360822): forkhead box protein A2, hepatocyte nuclear factor 3-beta [K08035]
* ADCY1 (130273448): adenylate cyclase 1 [K08041; EC 4.6.1.1]
* ADCY2 (130273623): adenylate cyclase 2 [K08042; EC 4.6.1.1]
* ADCY3 (130361150): adenylate cyclase 3 [K08043; EC 4.6.1.1]
* ADCY4 (130277517): adenylate cyclase 4 [K08044; EC 4.6.1.1]
* ADCY6 (130358682): adenylate cyclase 6 [K08046; EC 4.6.1.1]
* ADCY7 (130276671): adenylate cyclase 7 [K08047; EC 4.6.1.1]
* ADCY8 (130274440): adenylate cyclase 8 [K08048; EC 4.6.1.1]
* ADCY9 (130285200): adenylate cyclase 9 [K08049; EC 4.6.1.1]
* ATG5 (130362163): autophagy-related protein 5 [K08339]
* FOXO3 (130362180): forkhead box protein O3 [K09408]
* IRS1 (130361583): insulin receptor substrate 1 [K16172]

This pathway is Longevity regulating pathway - multiple species - Hyla sarda (Sardinian treefrog).
KEGG pathway hsq04213
Class: Organismal Systems > Aging
